MapMan bin: Lipid metabolism > phytosterol biosynthesis > phytosterol esterification > phospholipid:sterol acyltransferase
Species: Schrenkiella parvula
Database: MapMan bin assignment (PLAZA 5.0)
Identifier: 5.5.4.1
Parent bin: Lipid metabolism > phytosterol biosynthesis > phytosterol esterification

Genes assigned to this bin (1):
- Sp1g02850
